AGORA2 Mucispirillum schaedleri ASF457: Glycine, serine, alanine, and threonine metabolism
Organism: Mucispirillum schaedleri ASF457
8 reactions and 8 genes.
Reactions are grouped by the subsystem they have in other AGORA2 strains.

- L-aspartate + ATP → 4-Phospho-L-aspartate + ADP in the cytoplasm. aspartate kinase, irreversible, encoded by N508_RS07770.
- L-Aspartate 4-semialdehyde + NADP+ + phosphate ⇌ 4-Phospho-L-aspartate + H+ + NADPH in the cytoplasm. aspartate-semialdehyde dehydrogenase (EC 1.2.1.11), encoded by N508_RS07730. MetaNetX MNXR832.
- L-serine + 5,6,7,8-Tetrahydrofolate ⇌ Glycine + H2O + 5,10-Methylenetetrahydrofolate in the cytoplasm. Glycine Hydroxymethyltransferase, Reversible (EC 2.1.2.1), encoded by N508_RS09615. Rhea 15484; KEGG R00945; MetaNetX MNXR100142.
- L-homoserine + NAD+ ⇌ L-Aspartate 4-semialdehyde + H+ + NADH in the cytoplasm. homoserine dehydrogenase (NADH) (EC 1.1.1.3), encoded by N508_RS07780. MetaNetX MNXR3044.
- L-homoserine + NADP+ ⇌ L-Aspartate 4-semialdehyde + H+ + NADPH in the cytoplasm. homoserine dehydrogenase (NADPH) (EC 1.1.1.3), encoded by N508_RS07780. MetaNetX MNXR3045.
- 3-Phospho-D-glycerate + NAD+ ⇌ 3-phosphonatooxypyruvate(3-) + H+ + NADH in the cytoplasm. 3-Phospho-D-glycerateNAD+ 2-oxidoreductase (EC 1.1.1.95), encoded by N508_RS00480 or N508_RS01235. MetaNetX MNXR4184.
- H2O + O-phosphonato-L-homoserine(2-) → phosphate + L-threonine in the cytoplasm. Threonine Synthase (EC 4.2.3.1), encoded by N508_RS03840. KEGG R01466; MetaNetX MNXR104846.
- L-threonine → 2-Oxobutanoate + Ammonium in the cytoplasm. L-Threonine Deaminase (EC 4.3.1.19), encoded by N508_RS06085. KEGG R00996; MetaNetX MNXR104714.